Organism: Flagellimonas nanhaiensis. Proteins placed by automatic annotation (unreviewed entries).

Other members. Genes: DX873_10815 (A0A371JQS5)

Pathway: UDP-alpha-D-xylose biosynthesis (nucleotide-sugar biosynthesis) in Flagellimonas nanhaiensis.
